Organism: Solanum tuberosum
Source: MapMan bin assignment (Mercator4 v7, UniTato)

*(UBP5/8-11) (3):
Soltu.DM.09G014590, Soltu.DM.06G029320, Soltu.DM.08G030210

*(UBP12-13) (6):
Soltu.DM.06G029220 Soltu.DM.11G024540 Soltu.DM.10G025740 Soltu.DM.10G025750 Soltu.DM.11G007670 Soltu.DM.05G025630

7 (2):
Soltu.DM.07G003020, Soltu.DM.08G018070

*(UBP1-2) (2):
Soltu.DM.09G028990, Soltu.DM.05G023860

*(UBP3-4) (2):
Soltu.DM.01G044450, Soltu.DM.04G021220

*(UBP6-7) (3):
Soltu.DM.12G009750, Soltu.DM.06G009020, Soltu.DM.12G009740

*(UBP15-21) (4):
Soltu.DM.07G022820, Soltu.DM.04G030810, Soltu.DM.12G003990, Soltu.DM.08G018420

*(UBP23) (1):
Soltu.DM.07G000570

*(UBP24) (7):
PGSC0003DMG400012740, Soltu.DM.01G026160, Soltu.DM.10G011630, Soltu.DM.10G011690, Soltu.DM.10G011750, Soltu.DM.11G019280, Sotub10g011420

10 (1):
Soltu.DM.07G022580

*(UBP26) (1):
Soltu.DM.03G011720

*(UBP27) (1):
Soltu.DM.04G024060

MapMan bin: Protein homeostasis > ubiquitin-proteasome system > ubiquitin-fold protein deconjugation > UBQ deconjugation > UBP deubiquitinase activities
Identifier: 19.2.3.1.1
Parent bin: Protein homeostasis > ubiquitin-proteasome system > ubiquitin-fold protein deconjugation > UBQ deconjugation
Child terms with annotated genes: Protein homeostasis > ubiquitin-proteasome system > ubiquitin-fold protein deconjugation > UBQ deconjugation > UBP deubiquitinase activities > deubiquitinase *(UBP5/8-11) (3); Protein homeostasis > ubiquitin-proteasome system > ubiquitin-fold protein deconjugation > UBQ deconjugation > UBP deubiquitinase activities > deubiquitinase *(UBP12-13) (6); 19 > 2 > 3 > 1 > 1 > 7 (2); Protein homeostasis > ubiquitin-proteasome system > ubiquitin-fold protein deconjugation > UBQ deconjugation > UBP deubiquitinase activities > deubiquitinase *(UBP1-2) (2); Protein homeostasis > ubiquitin-proteasome system > ubiquitin-fold protein deconjugation > UBQ deconjugation > UBP deubiquitinase activities > deubiquitinase *(UBP3-4) (2); Protein homeostasis > ubiquitin-proteasome system > ubiquitin-fold protein deconjugation > UBQ deconjugation > UBP deubiquitinase activities > deubiquitinase *(UBP6-7) (3); Protein homeostasis > ubiquitin-proteasome system > ubiquitin-fold protein deconjugation > UBQ deconjugation > UBP deubiquitinase activities > deubiquitinase *(UBP15-21) (4); Protein homeostasis > ubiquitin-proteasome system > ubiquitin-fold protein deconjugation > UBQ deconjugation > UBP deubiquitinase activities > deubiquitinase *(UBP23) (1); Protein homeostasis > ubiquitin-proteasome system > ubiquitin-fold protein deconjugation > UBQ deconjugation > UBP deubiquitinase activities > deubiquitinase *(UBP24) (7); 19 > 2 > 3 > 1 > 1 > 10 (1); Protein homeostasis > ubiquitin-proteasome system > ubiquitin-fold protein deconjugation > UBQ deconjugation > UBP deubiquitinase activities > deubiquitinase *(UBP26) (1); Protein homeostasis > ubiquitin-proteasome system > ubiquitin-fold protein deconjugation > UBQ deconjugation > UBP deubiquitinase activities > deubiquitinase *(UBP27) (1)
